EMBL GEMs Geobacillus thermoleovorans KCTC 3570: Oxidative Phosphorylation
Organism: Geobacillus thermoleovorans KCTC 3570
9 reactions and 14 genes.
The model file names no subsystems; reactions are grouped by the subsystem or pathway that their identifiers have in BiGG, VMH, KEGG or MetaCyc, so a group may be only a fragment of its pathway.

- Glycerol 3-phosphate + Ubiquinone-8 => Dihydroxyacetone phosphate + Ubiquinol-8 in the cytosol. Glycerol-3-phosphate dehydrogenase (ubiquinone-8), encoded by GT3570_RS10250.
- Glycerol 3-phosphate + Menaquinone 8 => Dihydroxyacetone phosphate + Menaquinol 8 in the cytosol. Glycerol-3-phosphate dehydrogenase (menaquinone-8), encoded by GT3570_RS10250.
- 2-Demethylmenaquinone 8 + Glycerol 3-phosphate => 2-Demethylmenaquinol 8 + Dihydroxyacetone phosphate in the cytosol. Glycerol-3-phosphate dehydrogenase (demethylmenaquinone-8) (EC 1.1.99.5), encoded by GT3570_RS10250.
- L-Lactate + Ubiquinone-8 => Pyruvate + Ubiquinol-8 in the cytosol. L-Lactate dehydrogenase (ubiquinone) (EC 1.1.2.3), encoded by GT3570_RS01955 and GT3570_RS01945 and GT3570_RS01950.
- L-Lactate + Menaquinone 8 => Menaquinol 8 + Pyruvate in the cytosol. L-Lactate dehydrogenase (menaquinone) (EC 1.1.2.3), encoded by GT3570_RS01955 and GT3570_RS01945 and GT3570_RS01950.
- H+ + NADH + Ubiquinone-8 => NAD+ + Ubiquinol-8 in the cytosol. NADH dehydrogenase (ubiquinone-8 ), encoded by nuoN.
- H+ + NADPH + Ubiquinone-8 => NADP+ + Ubiquinol-8 in the cytosol. NADPH Quinone Reductase (Ubiquinone-8), encoded by GT3570_RS04875.
- 5 H+ + 3 NADH + Nitrite => 2 H2O + 3 NAD+ + Ammonium in the cytosol. Nitrite Reductase (NADH) (EC 1.7.1.4), encoded by nirD and nirB.
- H+ + NADPH + Oxidized thioredoxin => NADP+ + Reduced thioredoxin in the cytosol. Thioredoxin reductase (NADPH) (EC 1.8.1.9), encoded by GT3570_RS04190 or ahpF or GT3570_RS14730 or trxB or WP_021321788.1 or (GT3570_RS14730 and trxA).